Citrate cycle (TCA cycle) in Paenibacillus thiaminolyticus
Subsystem of 49283.16 (emmamglass/ProbioticsAndWomensHealth), a genome-scale metabolic model of Paenibacillus thiaminolyticus. It holds 12 reactions and 26 genes.
The model file names no subsystems; reactions are grouped by the subsystem or pathway that their identifiers have in BiGG, VMH, KEGG or MetaCyc, so a group may be only a fragment of its pathway.
The model names genes by KEGG entries, such as bgj:AWC36_04695. These are probably homologs, not this organism's own genes.

1. Complex_II, EC 1.3.5.1
   Succinate + Q ⇌ Fumarate + QH2  (cytosol)
   Genes: bgj:AWC36_04695 or pri:PRIO_2066 or pow:IJ21_13880 or psuu:Psuf_058730 or pih:UB51_25280 or caba:SBC2_75270 or bcir:C2I06_14410 or aoe:Clos_0390 or gym:GYMC10_5439 or lpd:AYR62_15150 or bcr:BCAH187_A0764 or pnp:IJ22_30790

2. Fumarate Hydratase, EC 4.2.1.2
   L-Malate ⇌ H2O + Fumarate  (cytosol)
   Genes: pbk:Back11_00830 or anx:ACH33_00590

3. Succinate Thiokinase, EC 6.2.1.5
   ATP + CoA + Succinate ⇌ ADP + Phosphate + Succinyl-CoA  (cytosol)
   Genes: asc:ASAC_1072 or acia:SE86_06500 or pbv:AR543_11170 or pnp:IJ22_12440

4. 2-oxoacid dehydrogenase family protein, EC 2.3.1.61
   Succinyl-CoA + Dihydrolipoamide-E ⇌ S-Succinyldihydrolipoamide-E + CoA  (cytosol)
   Genes: pste:PSTEL_02240

5. 2-oxoglutarate dehydrogenase E1 component, putative / oxoglutarate decarboxylase, putative / alpha-ketoglutaric dehydrogenase, putative, EC 1.2.4.2
   3-Carboxy-1-hydroxypropyl-ThPP + Enzyme N6-(lipoyl)lysine ⇌ TPP + S-Succinyldihydrolipoamide-E  (cytosol)
   Genes: pdh:B9T62_33925

6. 2-Oxoglutarate Dehydrogenase E1 Component, Putative / Oxoglutarate Decarboxylase, Putative / Alpha-Ketoglutaric Dehydrogenase, Putative, EC 1.2.4.2
   2-Oxoglutarate + TPP + H+ → 3-Carboxy-1-hydroxypropyl-ThPP + CO2  (cytosol)
   Genes: pdh:B9T62_33925

7. Malate Dehydrogenase (Nad), EC 1.1.1.299, 1.1.1.37
   NAD + L-Malate ⇌ NADH + Oxaloacetate + H+  (cytosol)
   Genes: pdx:Psed_2085 or pbj:VN24_17360

8. Citrate Synthase, EC 2.3.3.1, 2.3.3.16, 2.3.3.3
   H2O + Acetyl-CoA + Oxaloacetate → Citrate + CoA + H+  (cytosol)
   Genes: pow:IJ21_14990

9. Aconitate Hydratase, EC 4.2.1.3, 4.2.1.4
   Citrate ⇌ H2O + cis-Aconitate  (cytosol)
   Genes: hyf:DTO96_101282 or plen:EIM92_00270

10. Aconitate Hydratase, Cytoplasmic, Putative / Citrate Hydro-Lyase/Aconitase, Putative, EC 4.2.1.3
   cis-Aconitate + H2O ⇌ Isocitrate  (cytosol)
   Genes: hyf:DTO96_101282 or plen:EIM92_00270

11. Isocitrate:Nadp+ Oxidoreductase, EC 1.1.1.42
   Isocitrate + NADP ⇌ NADPH + H+ + Oxalosuccinate  (cytosol)
   Genes: tco:Theco_2613

12. IDH (ambiguous), EC 1.1.1.42, 4.1.1.-
   Oxalosuccinate + H+ → CO2 + 2-Oxoglutarate  (cytosol)
   Genes: tco:Theco_2613